EMBL GEMs Paenibacillus catalpae CGMCC 1 10784, a genome-scale metabolic model of Paenibacillus catalpae CGMCC 1 10784: subsystems with one or two reactions
The model file names no subsystems; reactions are grouped by the subsystem or pathway that their identifiers have in BiGG, VMH, KEGG or MetaCyc, so a group may be only a fragment of its pathway.

1. 4-Aminobutyraldehyde:NAD+ oxidoreductase, EC 1.2.1.3
   4-Aminobutanal + H2O + NADP+ → 4-Aminobutanoate + 2 H+ + NADPH  (cytosol)
   Genes: WP_091183948.1
Subsystem: Urea cycle and metabolism of amino groups

1. 4 carboxy 2 hydroxymuconate 6 semialdehyde dehydrogenase, EC 1.2.1.60
   H2O + NAD+ + 2-Hydroxy-5-carboxymethylmuconate-Semialdehyde → 2 H+ + NADH + 5-Carboxymethyl-2-hydroxymuconate  (cytosol)
2. 2-hydroxyhepta-2,4-diene-1,7-dioate isomerase
   2-Hydroxyhepta-2-4-dienedioate ⇌ 2-Oxohept-3-ene-1,7-dioate  (cytosol)
   Genes: WP_091186271.1
Subsystem: Tyrosine metabolism

1. Alpha-N-arabinofuranosidase
   2 H2O + Alpha-L-Arabinan (3 subunits) → 3 L-Arabinose  (extracellular space)
   Genes: WP_091183668.1
Subsystem: Pentose and glucuronate interconversions

1. Acetolactate decarboxylase, EC 4.1.1.5
   (S)-2-Acetolactate + H+ → CO2 + R Acetoin  (cytosol)
Subsystem: Carbohydrate Metabolism

1. [acyl-carrier-protein] phosphodiesterase, EC 3.1.4.14
   Acyl carrier protein + H2O → Apoprotein + H+ + Pantetheine 4'-phosphate  (cytosol)
   Genes: WP_091185085.1 or WP_091187719.1
Subsystem: Vitamins & Cofactor Biosynthesis

1. Acetyl-CoA synthase (propionate), EC 6.2.1.17
   ATP + CoA + Propionate (n-C3:0) → AMP + Propanoyl-CoA + Diphosphate  (cytosol)
   Genes: WP_091180947.1
Subsystem: Propanoate metabolism

1. Adenylate kinase (d form)
   DAMP + DATP ⇌ 2 DADP  (cytosol)
   Genes: WP_091190740.1
2. Sulfate adenylyltransferase, EC 2.7.7.4
   ATP + H+ + Sulfate → Adenosine 5'-phosphosulfate + Diphosphate  (cytosol)
   Genes: WP_091190756.1 or (WP_091180007.1 and WP_091183364.1)
Subsystem: Nucleotides

1. 4 amino 5 hydroxymethyl 2 methylpyrimidine synthetase
   5-amino-1-(5-phospho-D-ribosyl)imidazole + H2O → 4-Amino-5-hydroxymethyl-2-methylpyrimidine + Glycolaldehyde + 0.5 O2 + Phosphate  (cytosol)
   Genes: WP_091188203.1
2. Biotin synthase, EC 2.8.1.6
   Dethiobiotin + 2 Sulfur → Biotin + H+ + Hydrogen sulfide  (cytosol)
   Genes: WP_091181126.1
Subsystem: Coenzymes and prosthetic groups

1. Phosphoribosylaminoimidazole carboxylase  ATP dependent
   5-amino-1-(5-phospho-D-ribosyl)imidazole + ATP + CO2 + H2O → 5-amino-1-(5-phospho-D-ribosyl)imidazole-4-carboxylate + ADP + 2 H+ + Phosphate  (cytosol)
   Genes: WP_091188106.1 and WP_091188107.1
Subsystem: Purine metabolism (De novo)

1. Aldehyde dehydrogenase (indole-3-acetaldehyde, NAD), EC 1.2.1.3
   H2O + NAD+ + Indole 3 acetaldehyde → 2 H+ + NADH + Indole 3 acetate  (cytosol)
   Genes: WP_091189689.1
2. Tryptophan transaminase, EC 2.6.1.27
   2-Oxoglutarate + L-Tryptophan ⇌ L-Glutamate + Indolepyruvate  (cytosol)
   Genes: WP_091184364.1 or WP_091185428.1 or WP_091186926.1 or WP_091187064.1 or WP_091187592.1
Subsystem: Tryptophan metabolism

1. BC10 new
   2 H+ [cytosol] + 2 Ferricytochrome c-553 [cytosol] + Menaquinol 6 [cytosol] → 4 H+ [extracellular space] + Menaquinone 6 [cytosol] + 2 Ferrocytochrome c-553 [cytosol]
2. FRDO, EC 1.18.1.2
   NADP+ + Reduced ferredoxin ⇌ H+ + NADPH + Oxidized ferredoxin  (cytosol)
Subsystem: Respiratory chain

1. Beta-glucosidase, EC 3.2.1.74
   H2O + Cellobiose → 2 D-Glucose  (cytosol)
   Genes: WP_091187165.1 or WP_091188613.1
2. Alpha glucosidase, EC 3.2.1.20
   H2O + Maltose → 2 D-Glucose  (cytosol)
   Genes: WP_091184923.1
Subsystem: Starch and sucrose metabolism

1. Benzoylsuccinyl-CoA thiolase
   CoA + 4 H+ + O-Succinylbenzoyl-CoA ⇌ Succinyl-CoA + Benzoyl-CoA  (cytosol)
2. Succinyl:benzoate CoA transferase
   4 H+ + Succinyl-CoA + Benzoate ⇌ Succinate + Benzoyl-CoA  (cytosol)
Subsystem: Aromatic Compound degradation

1. Catechol 2 3 dioxygenase, EC 1.13.11.2
   O2 + Catechol → 2-Hydroxymuconate semialdehyde  (cytosol)
2. 2 hydroxymuconic semi aldehyde, EC 3.7.1.9
   H2O + 2-Hydroxymuconate semialdehyde → Formate + 2 H+ + 2-Oxopent-4-enoate  (cytosol)
   Genes: WP_091188475.1
Subsystem: Aromatic Compounds Degradation, Toluene Pathway

1. CCP, EC 1.11.1.5
   2 H+ + Hydrogen peroxide + 2 Ferrocytochrome c-553 → 2 H2O + 2 Ferricytochrome c-553  (cytosol)
Subsystem: ROS Detoxification

1. CHOLINE-SULFATASE-RXN, EC 3.1.6.6
   H2O + Choline sulfate → Choline + H+ + Sulfate  (cytosol)
   Genes: WP_091188260.1
Subsystem: Alternate Carbon and Nitrogen source, Amines and Polyamines Metabolism

1. D amino acid oxidase, EC 1.4.3.3
   D-Alanine + H2O + O2 → Hydrogen peroxide + Ammonium + Pyruvate  (cytosol)
   Genes: WP_091183988.1
Subsystem: Other Amino Acid Metabolism

1. Dihydroneopterin aldolase
   Dihydroneopterin → Glycolaldehyde + 2 Amino 4 hydroxy 6 hydroxymethyl 7 8 dihydropteridine  (cytosol)
   Genes: WP_091190606.1
2. Dihydropteroate synthase
   4-Aminobenzoate + 2 Amino 4 hydroxy 6 hydroxymethyl 7 8 dihydropteridine → Dihydropteroate + H2O  (cytosol)
   Genes: WP_091190603.1
Subsystem: Folate biosynthesis

1. DHORD3, EC 1.3.3.1
   (S)-Dihydroorotate + Menaquinone 6 ⇌ Orotate + Menaquinol 6  (cytosol)
   Genes: WP_091188777.1
Subsystem: UTP/CTP de novo Synthesis

1. GTP cyclohydrolase II
   GTP + 3 H2O → Formate + 2 H+ + Diphosphate + 2 5 Diamino 6 hydroxy 4 5 phosphoribosylamino pyrimidine  (cytosol)
   Genes: WP_091187881.1 or WP_091188963.1
2. Diaminohydroxyphosphoribosylaminopyrimidine deaminase
   H+ + H2O + 2 5 Diamino 6 hydroxy 4 5 phosphoribosylamino pyrimidine → 5-Amino-6-(5'-phosphoribosylamino)uracil + Ammonium  (cytosol)
   Genes: WP_091188961.1
Subsystem: Riboflavin metabolism

1. D Fructose 1 phosphate D glyceraldehyde 3 phosphate lyase, EC 4.1.2.13
   D-Fructose 1-phosphate ⇌ Dihydroxyacetone phosphate + D-Glyceraldehyde  (cytosol)
   Genes: WP_091189283.1 or WP_091189609.1
Subsystem: Fructose and mannose metabolism

1. Quinon:iron(III) oxidoreductase
   2 Fe3+ [extracellular space] + Ubiquinol [cytosol] → 2 Fe2+ [extracellular space] + 2 H+ [extracellular space] + Ubiquinone [cytosol]
2. Flavodoxin : nadp reductase
   2 Flavodoxin reduced + H+ + NADH + 2 NADP+ ⇌ 2 Flavodoxin semi oxidized + NAD+ + 2 NADPH  (cytosol)
Subsystem: Energy Metabolism

1. Glycine-cleavage complex, EC 1.4.4.2
   Glycine + H+ + Lipoylprotein → CO2 + S Aminomethyldihydrolipoylprotein  (cytosol)
Subsystem: Glycine, serine and threonine metabolism

1. Glycine cleavage complex, EC 2.1.2.10
   5,6,7,8-Tetrahydrofolate + S Aminomethyldihydrolipoylprotein → 5,10-Methylenetetrahydrofolate + Ammonium + Dihydrolipolprotein  (cytosol)
Subsystem: One carbon pool by folate

1. Glucan hydrolysis by beta-1,4- and beta-1,3 glucosidase
   3 H2O + Beta-1,3/1,4-glucan (Barley, n=4, Glc beta1->3,4 Glc) → 4 D-Glucose  (cytosol)
   Genes: WP_091187165.1 or WP_091188006.1 or WP_091188613.1
2. Glucan hydrolysis by beta-1,4- and beta-1,3 glucosidase
   5 H2O + Beta-1,3/1,4-glucan (Barley, n=6, Glc beta1->3,4 Glc) → 6 D-Glucose  (cytosol)
   Genes: WP_091187165.1 or WP_091188006.1 or WP_091188613.1
Subsystem: Glucan Metabolism

1. Glyoxalase I; Ni-dependent, EC 4.4.1.5
   (R)-S-Lactoylglutathione ⇌ Reduced glutathione + Methylglyoxal  (cytosol)
Subsystem: Calvin cycle/Pentose phosphate pathway

1. Glutathione peridoxase, EC 1.11.1.9
   2 Reduced glutathione + Hydrogen peroxide → Oxidized glutathione + 2 H2O  (cytosol)
   Genes: WP_091189847.1
Subsystem: Glutathione metabolism

1. B-ketoacyl synthetase (palmitate, n-C16:0), EC 2.3.1.85
   Acetyl-CoA + 20 H+ + 7 Malonyl-CoA + 14 NADPH → 7 CO2 + 8 CoA + 6 H2O + Hexadecanoate (n-C16:0) + 14 NADP+  (cytosol)
   Genes: WP_091181502.1 and WP_091183479.1
Subsystem: Fatty acid elongation

1. Laminaribiase
   H2O + Laminaribiose → 2 D-Glucose  (cytosol)
   Genes: WP_091187165.1 or WP_091188613.1
2. Laminarinase (extracellular)
   14 H2O + Laminarin (n=30 repeat units, beta -1,3 glc) → 15 Laminaribiose  (extracellular space)
   Genes: WP_091188006.1
Subsystem: Laminarine Metabolism

1. L-lysine transport via ABC system, EC 3.6.3.21
   ATP [cytosol] + H2O [cytosol] + L-Lysine [extracellular space] → ADP [cytosol] + H+ [cytosol] + L-Lysine [cytosol] + Phosphate [cytosol]
   Genes: WP_091183038.1
2. Raffinose transport via ABC system (import)
   ATP [cytosol] + H2O [cytosol] + Raffinose [extracellular space] → ADP [cytosol] + H+ [cytosol] + Phosphate [cytosol] + Raffinose [cytosol]
   Genes: WP_091184893.1 and WP_091187628.1 and WP_091187629.1
Subsystem: ATP-driven transport

1. Methylmalonate-semialdehyde dehydrogenase (propanol), EC 1.2.1.87
   CoA + NAD+ + Propanal ⇌ H+ + NADH + Propanoyl-CoA  (cytosol)
   Genes: WP_091187584.1
Subsystem: 1 2 Propanediol Catabolism

1. Methylmalonate-semialdehyde dehydrogenase (malonic semialdehyde), EC 1.2.1.27
   CoA + Malonate semialdehyde + NAD+ → Acetyl-CoA + CO2 + NADH  (cytosol)
   Genes: WP_091187584.1
Subsystem: Inositol Metabolism

1. NAPRTase, EC 2.4.2.11
   H+ + Nicotinate + 5-Phospho-alpha-D-ribose 1-diphosphate → Nicotinate D-ribonucleotide + Diphosphate  (cytosol)
   Genes: WP_091188436.1
Subsystem: Nicotinate and nicotinamide metabolism

1. Nucleoside-triphosphatase (ATP), EC 3.6.4.9
   ATP + H2O → ADP + H+ + Phosphate  (cytosol)
   Genes: WP_091181051.1 or WP_091185834.1 or WP_091188831.1 or WP_091190574.1
2. ATP maintenance requirement, EC 3.6.1.15, 3.6.1.3, 3.6.1.5
   ATP + H2O → ADP + H+ + Phosphate  (cytosol)
   Genes: none (spontaneous)
Subsystem: Biomass and maintenance functions

1. NTRARz
   Nitrate + Reduced thioredoxin → H2O + Nitrite + Oxidized thioredoxin  (cytosol)
   Genes: WP_091186702.1
Subsystem: Nitrite metabolism

1. 2-oxoglutarate synthase (rev), EC 1.2.7.3
   2-Oxoglutarate + CoA + H+ + Oxidized ferredoxin → CO2 + Succinyl-CoA + Reduced ferredoxin  (cytosol)
   Genes: WP_091181757.1 and WP_091181759.1
2. Pyruvate dehydrogenase (dihydrolipoamide dehydrogenase) reversible, EC 1.8.1.4
   NAD+ + Dihydrolipoamide → H+ + NADH + Lipoamide  (cytosol)
   Genes: WP_091189231.1
Subsystem: TCA cycle

1. Oxalate decarboxylase, EC 4.1.1.2
   H+ + Oxalate → CO2 + Formate  (cytosol)
   Genes: WP_091187612.1
Subsystem: Photorespiration/Glyoxylate Degredation

1. Phenylacetic acid transport via outer membrane porin
   Phenylacetic acid [extracellular space] ⇌ Phenylacetic acid [periplasm]
   Genes: WP_091184520.1
Subsystem: Aromatic Acid Breakdown

1. Pyruvate dehydrogenase (lipoamide), EC 1.2.4.1
   H+ + Pyruvate + Lipoamide → CO2 + S-Acetyldihydrolipoamide  (cytosol)
2. Pyruvate dehydrogenase (dihydrolipoamide) reversible, EC 2.3.1.12
   CoA + S-Acetyldihydrolipoamide ⇌ Acetyl-CoA + Dihydrolipoamide  (cytosol)
Subsystem: Gluconeogenesis

1. Polyphosphate kinase
   ATP + Diphosphate → ADP + Inorganic triphosphate  (cytosol)
   Genes: WP_091185857.1
Subsystem: Respiration

1. Peroxidase (multiple substrates), EC 1.11.1.7
   Hydrogen peroxide + Methanol → Formaldehyde + 2 H2O  (cytosol)
   Genes: WP_091187241.1
Subsystem: Redox Metabolism

1. Raffinose hydrolyzing enzyme, EC 3.2.1.26
   H2O + Raffinose → D-Fructose + Melibiose  (cytosol)
   Genes: WP_091184381.1 or WP_091186791.1
Subsystem: Raffinose Metabolism

1. Raffinose hydrolase, EC 3.2.1.26
   H2O + Raffinose → D-Fructose + Melibiose  (periplasm)
   Genes: WP_091184381.1 or WP_091186791.1
Subsystem: Alternate Carbon source

1. D-sorbitol transport via PEP:Pyr PTS
   Phosphoenolpyruvate [cytosol] + D-Sorbitol [extracellular space] → Pyruvate [cytosol] + D-Sorbitol 6-phosphate [cytosol]
Subsystem: PEP-dependent transporter

1. Sucrose phosphate synthase, EC 2.4.1.14
   D-Fructose 6-phosphate + UDPglucose → H+ + Sucrose 6-phosphate + UDP  (cytosol)
Subsystem: Glycogen and sucrose metabolism

1. Succinate transport via ABC system
   ATP [cytosol] + H2O [cytosol] + Succinate [extracellular space] → ADP [cytosol] + H+ [cytosol] + Phosphate [cytosol] + Succinate [cytosol]
   Genes: WP_091184311.1
Subsystem: SUCC transport

1. Succinate dehydrogenase (periplasm)
   Succinate [cytosol] + Plastoquinone [periplasm] → Fumarate [cytosol] + Plastoquinol [periplasm]
Subsystem: Photosynthesis

1. DTDP-4-dehydrorhamnose reductase, EC 1.1.1.133
   DTDP-L-rhamnose + NADP+ ⇌ DTDP-4-dehydro-6-deoxy-L-mannose + H+ + NADPH  (cytosol)
   Genes: WP_091186266.1
Subsystem: Lipopolysaccharide biosynthesis

1. Hydrogen peroxide reductase (thioredoxin), EC 1.11.1.16
   Hydrogen peroxide + Reduced thioredoxin → 2 H2O + Oxidized thioredoxin  (cytosol)
   Genes: (WP_091184056.1 and WP_091188134.1) or (WP_091186702.1 and WP_091188774.1) or (WP_091188134.1 and WP_091188774.1)
Subsystem: Cofactor and Prosthetic Group Metabolism

1. L-allo-Threonine Aldolase, EC 4.1.2.5
   L-Allo-threonine → Acetaldehyde + Glycine  (cytosol)
Subsystem: Glycine, serine, alanine, and threonine metabolism

1. UDP-N-acetyl-D-glucosamine 2-epimerase (Hydrolysis), EC 5.1.3.7
   H2O + UDP-N-acetyl-D-glucosamine → N-Acetyl-D-mannosamine + H+ + UDP  (cytosol)
   Genes: WP_091189907.1
Subsystem: Aminosugar metabolism

1. Urease, EC 3.5.1.5
   2 H+ + H2O + Urea → CO2 + 2 Ammonium  (cytosol)
   Genes: WP_091186129.1 and WP_091186131.1 and WP_091186133.1
Subsystem: UREA CYCLE

1. Urea transport via ABC system (periplasm)
   ATP [cytosol] + H2O [cytosol] + Urea [periplasm] → ADP [cytosol] + H+ [cytosol] + Phosphate [cytosol] + Urea [cytosol]
   Genes: WP_091188337.1 and WP_091188338.1 and WP_091188339.1 and WP_091188340.1 and WP_091188341.1
Subsystem: Transport, ABC system